Organism: Janibacter cremeus. Proteins placed by automatic annotation (unreviewed entries).

Sub-pathway: L-kynurenine from L-tryptophan
Step 1 of 2: tryptophan 2,3-dioxygenase (EC 1.13.11.11). Genes: kynA (BJY20_000375, A0A852VQJ9)
  L-tryptophan + O2 = N-formyl-L-kynurenine [RHEA:24536]

Pathway: L-tryptophan degradation via kynurenine pathway (amino-acid degradation) in Janibacter cremeus.
